Penicillium chrysogenum (RamanLab/Metabolic-Modelling-of-the-ISS-Microbiome): Tryptophan metabolism
Organism: Penicillium chrysogenum
9 reactions and 22 genes.
The model file names no subsystems; reactions are grouped by the subsystem or pathway that their identifiers have in BiGG, VMH, KEGG or MetaCyc, so a group may be only a fragment of its pathway.

- L-Tryptophan -> CO2 + Tryptamine in the cytosol. L-Tryptophan decarboxy-lyase (EC 4.1.1.28, 4.1.1.105), encoded by EN45_000220.
- 3-Hydroxyanthranilate + O2 -> 2-Amino-3-carboxymuconate semialdehyde in the cytosol. 3-Hydroxyanthranilate:oxygen 3,4-oxidoreductase (decyclizing) (EC 1.13.11.6), encoded by EN45_053430.
- 2-Amino-3-carboxymuconate semialdehyde -> 2-Aminomuconate semialdehyde + CO2 in the cytosol. 2-Amino-3-carboxymuconate semialdehyde carboxy-lyase (EC 4.1.1.45), encoded by EN45_070840 and EN45_059260.
- O2 + L-Tryptophan -> N-Formylkynurenine in the cytosol. L-tryptophan:oxygen 2,3-oxidoreductase (decyclizing) (EC 1.13.11.11, 1.13.11.52), encoded by EN45_114860 and EN45_074830 and EN45_014570.
- N-Formylkynurenine + H2O -> Formate + L-Kynurenine in the cytosol. N-Formyl-L-kynurenine amidohydrolase (EC 3.5.1.9), encoded by EN45_057150.
- 2-Oxoglutarate + L-Kynurenine -> 4-(2-Aminophenyl)-2,4-dioxobutanoate + L-Glutamate in the cytosol. L-Kynurenine:2-oxoglutarate aminotransferase (EC 2.6.1.7), encoded by EN45_099110.
- H2O + L-Kynurenine -> L-Alanine + Anthranilate in the cytosol. L-Kynurenine hydrolase (EC 3.7.1.3), encoded by EN45_007400 and EN45_014560.
- H2O + Indole-3-acetamide -> Indoleacetate + NH3 in the cytosol. Indole-3-acetamide amidohydrolase (EC 3.5.1.4), encoded by EN45_088850 and EN45_078830 and EN45_058100 and EN45_075600 and EN45_110750 and EN45_093600 and EN45_065010 and EN45_035440 and EN45_051840.
- 3-Indoleacetonitrile + 2 H2O -> Indoleacetate + NH3 in the cytosol. 3-Indoleacetonitrile aminohydrolase (EC 3.5.5.1), encoded by EN45_103310 and EN45_099920.

Genes: EN45_000220, EN45_099110, EN45_007400, EN45_014560, EN45_053430, EN45_114860, EN45_074830, EN45_014570, EN45_088850, EN45_078830, EN45_058100, EN45_075600, EN45_110750, EN45_093600, EN45_065010, EN45_035440, EN45_051840, EN45_103310, EN45_099920, EN45_057150, EN45_070840, EN45_059260